Pathway: Lysosome - Osmerus eperlanus (European smelt)
KEGG pathway oep04142
Organism: Osmerus eperlanus (European smelt) (Eukaryotes > Animals > Fishes > other Teleostei)
Derived from the reference map by orthology, which does not show that the pathway is active here.
Class: Cellular Processes > Transport and catabolism

[Genes]
* pikfyve (134017357): (RefSeq) 1-phosphatidylinositol 3-phosphate 5-kinase isoform X1 [K00921; EC 2.7.1.150]
* lipf (134031304): lysosomal acid lipase/cholesteryl ester hydrolase [K01052; EC 3.1.1.13]
* ppt1 (134040571): palmitoyl-protein thioesterase [K01074; EC 3.1.2.22]
* ppt2b (134040695): palmitoyl-protein thioesterase [K01074; EC 3.1.2.22]
* nagpa (134023130): N-acetylglucosamine-1-phosphodiester alpha-N-acetylglucosaminidase [K01125; EC 3.1.4.45]
* galns (134027882): N-acetylgalactosamine-6-sulfatase [K01132; EC 3.1.6.4]
* arsa (134021439): arylsulfatase A [K01134; EC 3.1.6.8]
* arsb (134038865): arylsulfatase B [K01135; EC 3.1.6.12]
* ids (134032657): iduronate 2-sulfatase [K01136; EC 3.1.6.13]
* gnsa (134037345): N-acetylglucosamine-6-sulfatase [K01137; EC 3.1.6.14]
* gnsb (134038647): N-acetylglucosamine-6-sulfatase [K01137; EC 3.1.6.14]
* dnase2b (134010996): deoxyribonuclease II [K01158; EC 3.1.22.1]
* dnase2 (134023349): deoxyribonuclease II [K01158; EC 3.1.22.1]
* neu1 (134006797): sialidase-1 [K01186; EC 3.2.1.18]
* gla (134032224): alpha-galactosidase [K01189; EC 3.2.1.22]
* manba (134026376): beta-mannosidase [K01192; EC 3.2.1.25]
* gusb (134040130): beta-glucuronidase [K01195; EC 3.2.1.31]
* si:dkey-72l14.3 (134018424): hyaluronoglucosaminidase [K01197; EC 3.2.1.35]
* hyal3 (134018428): hyaluronoglucosaminidase [K01197; EC 3.2.1.35]
* hyal1 (134018672): hyaluronoglucosaminidase [K01197; EC 3.2.1.35]
* hyal2a (134018681): hyaluronoglucosaminidase [K01197; EC 3.2.1.35]
* 134020653: hyaluronoglucosaminidase [K01197; EC 3.2.1.35]
* hyal4 (134021254): hyaluronoglucosaminidase [K01197; EC 3.2.1.35]
* hyal6 (134021256): hyaluronoglucosaminidase [K01197; EC 3.2.1.35]
* 134021258: hyaluronoglucosaminidase [K01197; EC 3.2.1.35]
* 134026592: hyaluronoglucosaminidase [K01197; EC 3.2.1.35]
* 134038075: hyaluronoglucosaminidase [K01197; EC 3.2.1.35]
* gba1 (134023679): glucosylceramidase [K01201; EC 3.2.1.45]
* galcb (134026788): galactosylceramidase [K01202; EC 3.2.1.46]
* naglu (134031780): alpha-N-acetylglucosaminidase [K01205; EC 3.2.1.50]
* fuca2 (134026455): alpha-L-fucosidase [K01206; EC 3.2.1.51]
* 134041097: alpha-L-fucosidase [K01206; EC 3.2.1.51]
* idua (134011852): L-iduronidase [K01217; EC 3.2.1.76]
* ctsc (134028803): (RefSeq) dipeptidyl peptidase 1 [K01275; EC 3.4.14.1]
* tpp1 (134027146): (RefSeq) tripeptidyl-peptidase 1 [K01279; EC 3.4.14.9]
* ctsba (134007276): (RefSeq) cathepsin B isoform X1 [K01363; EC 3.4.22.1]
* 134024571: cathepsin B-like [K01363; EC 3.4.22.1]
* cts12 (134012817): (RefSeq) procathepsin L [K01365; EC 3.4.22.15]
* 134026858: procathepsin L-like [K01365; EC 3.4.22.15]
* ctsla (134038559): (RefSeq) cathepsin La isoform X1 [K01365; EC 3.4.22.15]
* ctsh (134021119): cathepsin H [K01366; EC 3.4.22.16]
* 134028004: cathepsin H [K01366; EC 3.4.22.16]
* ctss2.1 (134023397): (RefSeq) cathepsin S, ortholog2, tandem duplicate 1 [K01368; EC 3.4.22.27]
* 134036565: procathepsin L-like [K01368; EC 3.4.22.27]
* 134041011: cathepsin S-like [K01368; EC 3.4.22.27]
* lgmn (134026670): legumain [K01369; EC 3.4.22.34]
* 134006738: procathepsin L-like [K01371; EC 3.4.22.38]
* ctsk (134023396): (RefSeq) cathepsin K [K01371; EC 3.4.22.38]
* eif1ad (134032867): cathepsin F [K01373; EC 3.4.22.41]
* ctsd (134027920): cathepsin D [K01379; EC 3.4.23.5]
* napsa (134034018): cathepsin D [K01379; EC 3.4.23.5]
* nots (134037398): cathepsin E [K01382; EC 3.4.23.34]
* zgc:153169 (134022188): N4-(beta-N-acetylglucosaminyl)-L-asparaginase [K01444; EC 3.5.1.26]
* aga (134032270): N4-(beta-N-acetylglucosaminyl)-L-asparaginase [K01444; EC 3.5.1.26]
* sgsh (134016803): N-sulfoglucosamine sulfohydrolase [K01565; EC 3.10.1.1]
* atp6v1h (134037138): V-type H+-transporting ATPase subunit H [K02144]
* 134013898: V-type H+-transporting ATPase subunit A [K02145; EC 7.1.2.2]
* atp6v1ab (134034619): V-type H+-transporting ATPase subunit A [K02145; EC 7.1.2.2]
* atp6v0d1 (134027817): V-type H+-transporting ATPase subunit d [K02146]
* 134036965: V-type H+-transporting ATPase subunit d [K02146]
* atp6v1b2a (134022217): V-type H+-transporting ATPase subunit B [K02147]
* atp6v1b2b (134038914): V-type H+-transporting ATPase subunit B [K02147]
* 134006864: V-type H+-transporting ATPase subunit C [K02148]
* atp6v1c1a (134023215): V-type H+-transporting ATPase subunit C [K02148]
* atp6v1c2 (134026568): V-type H+-transporting ATPase subunit C [K02148]
* atp6v1d (134025406): V-type H+-transporting ATPase subunit D [K02149]
* atp6v1e1a (134020815): V-type H+-transporting ATPase subunit E [K02150]
* atp6v1e1b (134037835): V-type H+-transporting ATPase subunit E [K02150]
* atp6v1f (134037575): V-type H+-transporting ATPase subunit F [K02151]
* atp6v1g1 (134034127): V-type H+-transporting ATPase subunit G [K02152]
* atp6v0e2 (134016408): V-type H+-transporting ATPase subunit e [K02153]
* atp6v0e1 (134033021): V-type H+-transporting ATPase subunit e [K02153]
* atp6v0a1a (134007467): V-type H+-transporting ATPase subunit a [K02154]
* atp6v0a2b (134012132): V-type H+-transporting ATPase subunit a [K02154]
* atp6v0a1b (134030768): V-type H+-transporting ATPase subunit a [K02154]
* tcirg1b (134032374): V-type H+-transporting ATPase subunit a [K02154]
* tcirg1a (134033927): V-type H+-transporting ATPase subunit a [K02154]
* 134035328: V-type H+-transporting ATPase subunit a [K02154]
* atp6v0a2a (134038791): V-type H+-transporting ATPase subunit a [K02154]
* atp6v0cb (134030906): V-type H+-transporting ATPase 16kDa proteolipid subunit [K02155]
* atp6v0ca (134039059): V-type H+-transporting ATPase 16kDa proteolipid subunit [K02155]
* atp6v0b (134036959): V-type H+-transporting ATPase 21kDa proteolipid subunit [K03661]
* atp6ap1b (134018677): V-type H+-transporting ATPase S1 subunit [K03662]
* atp6ap1a (134019505): V-type H+-transporting ATPase S1 subunit [K03662]
* lamtor3 (134026472): ragulator complex protein LAMTOR3 [K04370]
* clta (134034383): (RefSeq) clathrin light chain A isoform X1 [K04644]
* cltb (134032171): (RefSeq) clathrin light chain B isoform X1 [K04645]
* cltcl1 (134011727): (RefSeq) clathrin heavy chain 1 isoform X1 [K04646]
* 134029700: clathrin heavy chain 1-like isoform X1 [K04646]
* cltca (134039383): (RefSeq) clathrin, heavy chain a (Hc) isoform X1 [K04646]
* mcoln1a (134008829): mucolipin 1 [K04992]
* mcoln2 (134011253): mucolipin 2 [K04993]
* clcn7 (134008731): (RefSeq) H(+)/Cl(-) exchange transporter 7 isoform X1 [K05016]
* tlr3 (134033222): (RefSeq) toll-like receptor 3 [K05401]
* tlr7 (134016936): toll-like receptor 7 [K05404]
* abca2 (134014899): ATP-binding cassette, subfamily A (ABC1), member 2 [K05642]
* abca5 (134030823): ATP-binding cassette, subfamily A (ABC1), member 5 [K05648]
* abcb9 (134015176): (RefSeq) ATP-binding cassette sub-family B member 9 [K05656]
* pla2g15 (134021221): lysophospholipase III [K06129; EC 3.1.1.5]
* cd63 (134018760): (RefSeq) CD63 antigen [K06497]
* cd68 (134009621): (RefSeq) macrosialin [K06501]
* lamp1a (134007707): (RefSeq) lysosome-associated membrane glycoprotein 1a [K06528]
* lamp1b (134017213): (RefSeq) lysosome-associated membrane glycoprotein 1b [K06528]
* lamp2 (134032918): (RefSeq) lysosome-associated membrane glycoprotein 2 isoform X1 [K06528]
* cd164 (134024517): (RefSeq) sialomucin core protein 24 isoform X1 [K06546]
* lamp3 (134016369): (RefSeq) lysosome-associated membrane glycoprotein 3 [K06562]
* igf2r (134024920): (RefSeq) cation-independent mannose-6-phosphate receptor [K06564]
* mtor (134019326): (RefSeq) serine/threonine-protein kinase mTOR [K07203; EC 2.7.11.1]
* si:dkey-13a21.4 (134021905): (RefSeq) ras-related protein rab7 [K07897; EC 3.6.5.2]
* 134023236: ras-related protein rab7-like [K07897; EC 3.6.5.2]
* rab7a (134026631): (RefSeq) ras-related protein Rab-7a [K07897; EC 3.6.5.2]
* zgc:100918 (134038478): (RefSeq) ras-related protein rab7-like isoform X1 [K07897; EC 3.6.5.2]
* arl8a (134010047): (RefSeq) ADP-ribosylation factor-like protein 8A [K07955]
* arl8ba (134018526): (RefSeq) ADP-ribosylation factor-like protein 8B-A [K07955]
* 134019213: ADP-ribosylation factor-like protein 8A [K07955]
* 134022046: ADP-ribosylation factor-like protein 8B-A [K07955]
* slc2a6 (134015367): MFS transporter, SP family, solute carrier family 2 (facilitated glucose transporter), member 6 [K08144]
* gnptab (134037354): UDP-N-acetylglucosamine-lysosomal-enzyme [K08239; EC 2.7.8.17]
* mlst8 (134031536): (RefSeq) target of rapamycin complex subunit lst8 isoform X1 [K08266]
* bloc1s4 (134041071): (RefSeq) biogenesis of lysosome-related organelles complex 1 subunit 4 [K08366]
* stx17 (134023745): (RefSeq) syntaxin-17 isoform X1 [K08491]
* snap29 (134012295): (RefSeq) synaptosomal-associated protein 29 [K08509]
* vamp8 (134011837): (RefSeq) vesicle-associated membrane protein 8 [K08512]
* si:ch73-234b20.5 (134038883): (RefSeq) vesicle-associated membrane protein 8 [K08512]
* vamp7 (134032981): (RefSeq) vesicle-associated membrane protein 7 isoform X1 [K08515]
* ctsz (134024839): cathepsin X [K08568; EC 3.4.18.1]
* 134036888: cathepsin X [K08568; EC 3.4.18.1]
* tfe3a (134019186): (RefSeq) transcription factor E3a isoform X1 [K09105]
* 134018963: microphthalmia-associated transcription factor-like [K09455]
* mitfa (134022184): (RefSeq) melanocyte inducing transcription factor a [K09455]
* gnptg (134031143): N-acetylglucosamine-1-phosphate transferase, gamma subunit [K10087]
* m6pr (134023622): cation-dependent mannose-6-phosphate receptor [K10089]
* tlr9 (134019576): (RefSeq) toll-like receptor 9 [K10161]
* 134017259: toll-like receptor 8 [K10170]
* tlr8b (134038872): (RefSeq) toll-like receptor 8b [K10170]
* si:dkey-192p21.6 (134022899): heparan-alpha-glucosaminide N-acetyltransferase [K10532; EC 2.3.1.78]
* hgsnat (134033233): heparan-alpha-glucosaminide N-acetyltransferase [K10532; EC 2.3.1.78]
* telo2 (134031611): telomere length regulation protein [K11137]
* 134027842: AP-2 complex subunit alpha-2 isoform X1 [K11824]
* ap2a1 (134034640): (RefSeq) AP-2 complex subunit alpha-2 isoform X1 [K11824]
* ap2b1 (134039273): (RefSeq) AP-2 complex subunit beta isoform X1 [K11825]
* ap2m1b (134028763): (RefSeq) AP-2 complex subunit mu-B isoform X1 [K11826]
* 134036731: AP-2 complex subunit mu-A isoform X1 [K11826]
* ap2s1 (134029108): (RefSeq) AP-2 complex subunit sigma [K11827]
* si:ch1073-513e17.1 (134006863): MFS transporter, ACS family, solute carrier family 17 (sodium-dependent inorganic phosphate cotransporter), member 5 [K12301]
* slc17a5 (134022178): MFS transporter, ACS family, solute carrier family 17 (sodium-dependent inorganic phosphate cotransporter), member 5 [K12301]
* entpd4 (134011911): ectonucleoside triphosphate diphosphohydrolase 4 [K12305; EC 3.6.1.6]
* 134016690: ectonucleoside triphosphate diphosphohydrolase 4 [K12305; EC 3.6.1.6]
* mfsd8 (134010044): MFS transporter, DHA1 family, ceroid-lipofuscinosis neuronal protein 7 [K12307]
* mfsd8l1 (134011245): MFS transporter, DHA1 family, ceroid-lipofuscinosis neuronal protein 7 [K12307]
* mfsd8l2 (134036511): MFS transporter, DHA1 family, ceroid-lipofuscinosis neuronal protein 7 [K12307]
* glb1 (134033232): beta-galactosidase [K12309; EC 3.2.1.23]
* ctbs (134010852): di-N-acetylchitobiase [K12310; EC 3.2.1.-]
* man2b1 (134016789): lysosomal alpha-mannosidase [K12311; EC 3.2.1.24]
* gaa2 (134009036): lysosomal alpha-glucosidase [K12316; EC 3.2.1.20]
* gaa (134012777): lysosomal alpha-glucosidase [K12316; EC 3.2.1.20]
* asah1b (134033261): acid ceramidase [K12348; EC 3.5.1.23]
* smpd1 (134039165): sphingomyelin phosphodiesterase [K12350; EC 3.1.4.12]
* cln6b (134021743): ceroid-lipofuscinosis neuronal protein 6 [K12359]
* 134027685: ceroid-lipofuscinosis neuronal protein 6 [K12359]
* cln8 (134026840): (RefSeq) protein CLN8 [K12360]
* hexa (134021465): (RefSeq) beta-hexosaminidase subunit alpha isoform X1 [K12373; EC 3.2.1.52]
* hexb (134033340): (RefSeq) beta-hexosaminidase subunit beta isoform X1 [K12373; EC 3.2.1.52]
* sftpbb (134012173): saposin [K12382]
* psap (134021911): saposin [K12382]
* sftpba (134034023): saposin [K12382]
* gm2a (134032749): ganglioside GM2 activator [K12383]
* scarb2a (134011742): lysosome membrane protein 2 [K12384]
* 134038440: lysosome membrane protein 2 [K12384]
* scarb2c (134038441): lysosome membrane protein 2 [K12384]
* ctns (134013003): cystinosin [K12386]
* 134023237: lysosomal-associated transmembrane protein [K12387]
* laptm4a (134025336): lysosomal-associated transmembrane protein [K12387]
* laptm4b (134041037): lysosomal-associated transmembrane protein [K12387]
* sort1b (134019263): sortilin [K12388]
* 134025456: sortilin [K12388]
* si:dkey-159a18.1 (134037437): sortilin [K12388]
* cln3 (134013659): battenin [K12389]
* cln5 (134017704): ceroid-lipofuscinosis neuronal protein 5 [K12390]
* ap1g1 (134028178): (RefSeq) AP-1 complex subunit gamma-1 isoform X1 [K12391]
* ap1g2 (134036380): (RefSeq) AP-1 complex subunit gamma-like 2 isoform X1 [K12391]
* ap1b1 (134012126): (RefSeq) AP-1 complex subunit beta-1 isoform X1 [K12392]
* ap1m2 (134008841): (RefSeq) AP-1 complex subunit mu-2 [K12393]
* ap1m3 (134012830): (RefSeq) adaptor related protein complex 1 subunit mu 3 [K12393]
* ap1m1 (134036461): (RefSeq) AP-1 complex subunit mu-1 [K12393]
* ap1s2 (134007501): (RefSeq) AP-1 complex subunit sigma-2 [K12394]
* ap1s1 (134009715): (RefSeq) AP-1 complex subunit sigma-1A [K12394]
* 134011285: AP-1 complex subunit sigma-2-like isoform X1 [K12394]
* 134036015: AP-1 complex subunit sigma-2-like isoform X1 [K12394]
* ap1s3a (134028834): (RefSeq) AP-1 complex subunit sigma-3a [K12395]
* ap3d1 (134012714): (RefSeq) AP-3 complex subunit delta-1 [K12396]
* 134021689: AP-3 complex subunit beta-2 isoform X1 [K12397]
* ap3b1a (134039065): (RefSeq) LOW QUALITY PROTEIN: AP-3 complex subunit beta-1 [K12397]
* ap3m2 (134012108): (RefSeq) AP-3 complex subunit mu-2 [K12398]
* 134022308: AP-3 complex subunit mu-1 [K12398]
* ap3s1 (134015172): (RefSeq) AP-3 complex subunit sigma-1 isoform X1 [K12399]
* ap3s2 (134028556): (RefSeq) AP-3 complex subunit sigma-2 isoform X1 [K12399]
* ap4e1 (134021613): (RefSeq) AP-4 complex subunit epsilon-1 [K12400]
* ap4b1 (134019454): (RefSeq) AP-4 complex subunit beta-1 [K12401]
* ap4m1 (134013870): (RefSeq) AP-4 complex subunit mu-1 isoform X1 [K12402]
* ap4s1 (134026482): (RefSeq) AP-4 complex subunit sigma-1 [K12403]
* 134008466: ADP-ribosylation factor-binding protein GGA3-like [K12404]
* gga3a (134008814): (RefSeq) ADP-ribosylation factor-binding protein GGA3a [K12404]
* gga1 (134008912): (RefSeq) ADP-ribosylation factor-binding protein GGA1 [K12404]
* gga3b (134012142): (RefSeq) ADP-ribosylation factor-binding protein GGA3 [K12404]
* 134039688: ADP-ribosylation factor-binding protein GGA1-like isoform X1 [K12404]
* ctsa (134019423): (RefSeq) lysosomal protective protein [K13289; EC 3.4.16.5]
* si:ch211-122f10.4 (134028528): (RefSeq) cathepsin A-like [K13289; EC 3.4.16.5]
* 134026985: Niemann-Pick C2 protein [K13443]
* 134021735: two pore calcium channel protein 2 [K14077]
* tpcn2 (134028307): two pore calcium channel protein 2 [K14077]
* slc36a4 (134029628): (RefSeq) neutral amino acid uniporter 4 [K14209]
* slc36a1 (134032055): (RefSeq) proton-coupled amino acid transporter 1 [K14209]
* acp5a (134008658): tartrate-resistant acid phosphatase type 5 [K14379; EC 3.1.3.2]
* acp5b (134034742): tartrate-resistant acid phosphatase type 5 [K14379; EC 3.1.3.2]
* acp2 (134028125): lysosomal acid phosphatase [K14410; EC 3.1.3.2]
* slc15a4 (134015156): solute carrier family 15 (peptide/histidine transporter), member 3/4 [K14638]
* slc38a9 (134038971): solute carrier family 38 (sodium-coupled neutral amino acid transporter), member 9 [K14995]
* slc29a1a (134022553): equilibrative nucleoside transporter 1a isoform X1 [K15014]
* tfeb (134025384): (RefSeq) transcription factor EB isoform X1 [K15590]
* akt1s1 (134036396): (RefSeq) proline-rich AKT1 substrate 1 isoform X1 [K16184]
* rraga (134039706): Ras-related GTP-binding protein A/B [K16185]
* rragca (134024029): Ras-related GTP-binding protein C/D [K16186]
* rragd (134026794): Ras-related GTP-binding protein C/D [K16186]
* rragcb (134040578): Ras-related GTP-binding protein C/D [K16186]
* bloc1s2 (134010947): (RefSeq) biogenesis of lysosome-related organelles complex 1 subunit 2 [K16750]
* tpcn1 (134015186): two pore calcium channel protein 1 [K16896]
* vps26bl (134013947): (RefSeq) vacuolar protein sorting-associated protein 26B-like [K18466]
* vps26a (134022462): (RefSeq) vacuolar protein sorting-associated protein 26A [K18466]
* vps26b (134029654): (RefSeq) vacuolar protein sorting-associated protein 26B [K18466]
* vps29 (134038494): (RefSeq) vacuolar protein sorting-associated protein 29 [K18467]
* vps35 (134027791): (RefSeq) vacuolar protein sorting-associated protein 35 isoform X1 [K18468]
* ap5b1 (134022694): AP-5 complex subunit beta-1 [K19022]
* ap5z1 (134039512): AP-5 complex subunit zeta-1 [K19025]
* spg11 (134020710): spatacsin [K19026]
* zfyve26 (134026312): zinc finger FYVE domain-containing protein 26 [K19027]
* litaf (134007945): lipopolysaccharide-induced tumor necrosis factor-alpha factor [K19363]
* 134011047: uncharacterized protein LOC134011047 isoform X1 [K19363]
* vps13a (134014879): (RefSeq) LOW QUALITY PROTEIN: vacuolar protein sorting-associated protein 13A [K19525]
* vps13c (134028048): (RefSeq) intermembrane lipid transfer protein VPS13C isoform X1 [K19525]
* snapin (134040727): (RefSeq) SNARE-associated protein Snapin [K20002]
* 134018438: oxysterol-binding protein-related protein 2-like [K20174]
* 134018783: oxysterol-binding protein-related protein 2-like [K20174]
* osbpl1a (134037147): (RefSeq) oxysterol-binding protein-related protein 1 isoform X1 [K20174]
* vps11 (134039941): (RefSeq) vacuolar protein sorting-associated protein 11 homolog [K20179]
* vps16 (134007950): (RefSeq) vacuolar protein sorting-associated protein 16 homolog [K20180]
* vps18 (134024876): (RefSeq) vacuolar protein sorting-associated protein 18 homolog [K20181]
* vps33a (134012141): (RefSeq) vacuolar protein sorting-associated protein 33A [K20182]
* vps39 (134026437): (RefSeq) vam6/Vps39-like protein isoform X1 [K20183]
* vps41 (134035071): (RefSeq) vacuolar protein sorting-associated protein 41 homolog [K20184]
* bloc1s1 (134027610): (RefSeq) biogenesis of lysosome-related organelles complex 1 subunit 1 [K20185]
* bloc1s3 (134028740): (RefSeq) biogenesis of lysosome-related organelles complex 1 subunit 3 [K20186]
* bloc1s5 (134034929): (RefSeq) biogenesis of lysosome-related organelles complex 1 subunit 5 isoform X1 [K20187]
* bloc1s6 (134028478): (RefSeq) biogenesis of lysosome-related organelles complex 1 subunit 6 [K20188]
* 134006938: dysbindin-like [K20189]
* 134016007: dysbindin-like [K20189]
* 134018262: dysbindin-like [K20189]
* si:ch211-253b8.5 (134021469): (RefSeq) dysbindin isoform X1 [K20189]
* dtnbp1a (134023441): (RefSeq) dysbindin-A [K20189]
* lamtor1 (134028991): ragulator complex protein LAMTOR1 [K20397]
* lamtor2 (134023379): ragulator complex protein LAMTOR2 [K20398]
* lamtor4 (134037574): ragulator complex protein LAMTOR4 [K20399]
* si:dkeyp-97e7.9 (134021843): (RefSeq) DEP domain-containing mTOR-interacting protein [K20402]
* deptor (134023047): (RefSeq) DEP domain-containing mTOR-interacting protein [K20402]
* tti1 (134018597): TELO2-interacting protein 1 [K20403]
* 134009617: oxysterol-binding protein 1-like isoform X1 [K20456]
* osbp (134033224): (RefSeq) oxysterol-binding protein 1 isoform X1 [K20456]
* 134015369: oxysterol-binding protein-related protein 7-like isoform X1 [K20463]
* osbpl6 (134017781): (RefSeq) oxysterol-binding protein-related protein 6 isoform X1 [K20463]
* osbpl3b (134024224): (RefSeq) oxysterol-binding protein-related protein 3 isoform X1 [K20463]
* osbpl7 (134031948): (RefSeq) oxysterol-binding protein-related protein 7 [K20463]
* osbpl3a (134040521): (RefSeq) LOW QUALITY PROTEIN: oxysterol-binding protein-related protein 3a [K20463]
* osbpl5 (134021661): (RefSeq) oxysterol-binding protein-related protein 5 isoform X1 [K20464]
* kxd1 (134021722): (RefSeq) kxDL motif-containing protein 1 [K20818]
* borcs5 (134021204): (RefSeq) BLOC-1-related complex subunit 5 [K20819]
* borcs6 (134018425): (RefSeq) BLOC-1 related complex subunit 6 [K20820]
* borcs7 (134022286): (RefSeq) BLOC-1-related complex subunit 7 [K20821]
* borcs8 (134010955): (RefSeq) BLOC-1-related complex subunit 8 isoform X1 [K20822]
* 134018650: natural resistance-associated macrophage protein 2 [K21398]
* slc11a2 (134024727): natural resistance-associated macrophage protein 2 [K21398]
* fig4a (134024842): phosphatidylinositol 3,5-bisphosphate 5-phosphatase [K22913; EC 3.1.3.-]
* plekhm1 (134030949): (RefSeq) pleckstrin homology domain-containing family M member 1 isoform X1 [K23282]
* ostm1 (134025058): (RefSeq) osteopetrosis-associated transmembrane protein 1 isoform X1 [K23863]
* dmxl1 (134015427): (RefSeq) dmX-like protein 1 isoform X1 [K24155]
* dmxl2 (134028284): (RefSeq) LOW QUALITY PROTEIN: dmX-like protein 2 [K24155]
* rogdi (134011753): protein rogdi [K24628]
* 134039082: LOW QUALITY PROTEIN: WD repeat-containing protein 7 [K24738]
* tmem175 (134012153): TMEM175 potassium channel family protein [K24915]
* si:ch211-15d5.11 (134026225): (RefSeq) nuclear receptor coactivator 7 [K25442]
* lyset (134025018): (RefSeq) lysosomal enzyme trafficking factor [K26747]
* 134007695: lysosomal cholesterol signaling protein [K28455]
* gpr155a (134017810): lysosomal cholesterol signaling protein [K28455]
